Cysteine biosynthesis in Halocella SP3-1

Genome GCF_003953885.1 (Clostridia); 6 of 8 orthologous groups present.

- CysN, Sulfate adenylyltransferase large subunit (COG2895; EC 2.7.7.4): D7D81_RS01955 (WP_125986814.1, 608 aa)
- MET3, Sulfate adenylyltransferase small subunit (COG2046; EC 2.7.7.4): D7D81_RS01240 (WP_125986546.1, 386 aa)
- CysC, Adenylylsulfate kinase (COG0529; EC 2.7.1.25): D7D81_RS01840 (WP_125991837.1, 204 aa), D7D81_RS01955 (WP_125986814.1, 608 aa)
- CysH, Phosphoadenylyl sulfate (PAPS) reductase (COG0175; EC 1.8.4.8): D7D81_RS01960 (WP_125986816.1, 299 aa)
- CysE, Serine acetyltransferase (COG1045; EC 2.3.1.30): D7D81_RS02340 (WP_125986955.1, 215 aa), D7D81_RS17875 (WP_125991375.1, 211 aa)
- CysK, Cysteine synthase (COG0031; EC 2.5.1.47): D7D81_RS02335 (WP_125986953.1, 305 aa)
Not found in this genome: CysJ (COG0369), CysI (COG0155)
